Organism: Centropus unirufus. Proteins placed by automatic annotation (unreviewed entries).

Member: deoxyhypusine monooxygenase (EC 1.14.99.29). Genes: Dohh (CENUNI_R14521, A0A7K5ADR1)
  [eIF5A protein]-deoxyhypusine + AH2 + O2 = [eIF5A protein]-hypusine + A + H2O [RHEA:14101]

Pathway: eIF5A hypusination (protein modification) in Centropus unirufus.
